A KEGG organism pathway
Organism: Leptospira kirschneri (Prokaryotes > Bacteria > Spirochaetota > Leptospira)
The steps and any description are KEGG's general ones. This genome's genes are matched to them by orthology.

[Reaction sequence 1 (genes listed for only part of it)]
(1) CO2 + D-Ribulose 1,5-bisphosphate => 3-Phospho-D-glycerate. Reaction R00024. No gene is listed for this step.
(2) 3-Phospho-D-glycerate => 3-Phospho-D-glyceroyl phosphate. ATP + 3-Phospho-D-glycerate <=> ADP + 3-Phospho-D-glyceroyl phosphate (R01512, EC 2.7.2.3). Catalysed by phosphoglycerate kinase: FH602_15790.
(3) 3-Phospho-D-glyceroyl phosphate => D-Glyceraldehyde 3-phosphate. D-Glyceraldehyde 3-phosphate + Orthophosphate + NAD+ <=> 3-Phospho-D-glyceroyl phosphate + NADH + H+ (R01061, EC 1.2.1.12). Catalysed by glyceraldehyde 3-phosphate dehydrogenase (phosphorylating): gap (FH602_15795).
(4) D-Glyceraldehyde 3-phosphate <=> Glycerone phosphate (R01015, EC 5.3.1.1). Catalysed by triosephosphate isomerase (TIM): tpiA (FH602_15775).
(5) D-Glyceraldehyde 3-phosphate + Glycerone phosphate => D-Fructose 1,6-bisphosphate. D-Fructose 1,6-bisphosphate <=> Glycerone phosphate + D-Glyceraldehyde 3-phosphate (R01068, EC 4.1.2.13). Catalysed by fructose-bisphosphate aldolase, class I: FH602_15180.
(6) D-Fructose 1,6-bisphosphate => D-Fructose 6-phosphate. D-Fructose 1,6-bisphosphate + H2O <=> D-Fructose 6-phosphate + Orthophosphate (R00762, EC 3.1.3.11). Catalysed by fructose-1,6-bisphosphatase I: fbp (FH602_17105).
(7) D-Fructose 6-phosphate + D-Glyceraldehyde 3-phosphate <=> D-Erythrose 4-phosphate + D-Xylulose 5-phosphate (R01067, EC 2.2.1.1). Catalysed by transketolase: FH602_10125, FH602_11990, FH602_15335, FH602_15340.
(8) D-Erythrose 4-phosphate + Glycerone phosphate => Sedoheptulose 1,7-bisphosphate. Sedoheptulose 1,7-bisphosphate <=> Glycerone phosphate + D-Erythrose 4-phosphate (R01829, EC 4.1.2.13). Catalysed by fructose-bisphosphate aldolase, class I: FH602_15180.
(9) From the product of step 7: D-Erythrose 4-phosphate + D-Fructose 6-phosphate => Sedoheptulose 7-phosphate + D-Glyceraldehyde 3-phosphate. Sedoheptulose 7-phosphate + D-Glyceraldehyde 3-phosphate <=> D-Erythrose 4-phosphate + D-Fructose 6-phosphate (R08575, EC 2.2.1.2). Catalysed by transaldolase: fsa (FH602_16660).
(10) From the product of step 8: Sedoheptulose 1,7-bisphosphate => Sedoheptulose 7-phosphate. Reaction R01845. No gene is listed for this step.
(11) Sedoheptulose 7-phosphate + D-Glyceraldehyde 3-phosphate <=> D-Ribose 5-phosphate + D-Xylulose 5-phosphate (R01641, EC 2.2.1.1). Catalysed by transketolase: FH602_10125, FH602_11990, FH602_15335, FH602_15340.
(12) D-Ribose 5-phosphate <=> D-Ribulose 5-phosphate (R01056, EC 5.3.1.6). Catalysed by ribose 5-phosphate isomerase B: rpiB (FH602_04170).
(13) From the product of step 11: D-Xylulose 5-phosphate => D-Ribulose 5-phosphate. D-Ribulose 5-phosphate <=> D-Xylulose 5-phosphate (R01529, EC 5.1.3.1). Catalysed by ribulose-phosphate 3-epimerase: rpe (FH602_16225).
(14) D-Ribulose 5-phosphate => D-Ribulose 1,5-bisphosphate. Reaction R01523. No gene is listed for this step.

[Further reactions]
Oxaloacetate => (S)-Malate. (S)-Malate + NAD+ <=> Oxaloacetate + NADH + H+ (R00342, EC 1.1.1.37). Catalysed by malate dehydrogenase: FH602_17465.
Oxaloacetate => Phosphoenolpyruvate. ATP + Oxaloacetate <=> ADP + Phosphoenolpyruvate + CO2 (R00341, EC 4.1.1.49). Catalysed by phosphoenolpyruvate carboxykinase (ATP): pckA (FH602_06620).
(S)-Malate <=> Pyruvate + CO2. (S)-Malate + NADP+ <=> Pyruvate + CO2 + NADPH + H+ (R00216, EC 1.1.1.40). Catalysed by malate dehydrogenase (oxaloacetate-decarboxylating)(NADP+): FH602_06320.

Name of this pathway: Carbon fixation in photosynthetic organisms - Leptospira kirschneri
KEGG pathway lkr00710
Class: Metabolism > Energy metabolism
